# Sulfur relay system - Beggiatoa leptomitoformis
KEGG pathway blep04122
Organism: Beggiatoa leptomitoformis (Prokaryotes > Bacteria > other Gammaproteobacteria > Beggiatoa)
Genes are placed on KEGG's reference pathway by orthology. The organism may not use every step.
Class: Genetic Information Processing > Folding, sorting and degradation

Ubiquitin and ubiquitin-like proteins (Ubls) are signalling messengers that control many cellular functions, such as cell proliferation, apoptosis, and DNA repair. It is suggested that Ub-protein modification evolved from prokaryotic sulfurtransfer systems. Molybdenum cofactor (Moco) and thiamin are sulfur-containing cofactors whose biosynthesis includes a key sulfur transfer step that uses unique sulfur carrier proteins, MoaD and ThiS. Ubiquitin, MoaD, and ThiS are all structurally related proteins whose C-termini are activated through adenylation by homologous E1-like enzymes. s2T biosynthesis may share similar chemistry with Moco and thiamin synthesis. In Saccharomyces cerevisiae, Urm1 and Uba4 function as part of a ubl protein conjugation system, though they have sequence homology to bacterial sulfur-transfer enzymes and the ability to function in sulfur transfer.

Interactions and regulation (reference wiring, genes placed by orthology)
  nifS/AL038_07570 [iscS]/AL038_07575 [iscS] activates AL038_13650 [TST].
  nifS/AL038_07570 [iscS]/AL038_07575 [iscS] activates AL038_08535 [tusA].
  AL038_08535 [tusA] activates tusD.
  tusD activates tusC.
  AL038_16590 [moaD] binds moeB.
  AL038_16590 [moaD] activates AL038_16595 [MOCS2B].
  nifS/AL038_07570 [iscS]/AL038_07575 [iscS] activates moeB.
  dsrH activates tusC.

Genes
  nifS (AL038_06475): cysteine desulfurase NifS [K04487; EC 2.8.1.7]
  AL038_07570: aminotransferase class V-fold PLP-dependent enzyme [K04487; EC 2.8.1.7]
  AL038_07575: IscS subfamily cysteine desulfurase [K04487; EC 2.8.1.7]
  AL038_13650: sulfurtransferase [K01011; EC 2.8.1.1, 2.8.1.2]
  AL038_08535: SirA family protein [K04085; EC 2.8.1.-]
  dsrH (AL038_07470): sulfurtransferase complex subunit TusB [K07237]
  tusC (AL038_07475): sulfurtransferase complex subunit TusC [K07236]
  tusD (AL038_07480): sulfurtransferase complex subunit TusD [K07235; EC 2.8.1.-]
  [EC:2.8.1.-]
  mnmA (AL038_00300): tRNA 2-thiouridine(34) synthase MnmA [K00566; EC 2.8.1.13]
  AL038_16595: molybdenum cofactor biosynthesis protein MoaE [K03635; EC 2.8.1.12]
  moaA (AL038_15905): GTP 3',8-cyclase MoaA [K03639; EC 4.1.99.22]
  AL038_16590: molybdopterin synthase sulfur carrier subunit [K03636]
  moeB (AL038_08085): molybdopterin-synthase adenylyltransferase MoeB [K21029; EC 2.7.7.80]
  moeB (AL038_12665): molybdopterin-synthase adenylyltransferase MoeB [K21029; EC 2.7.7.80]
  moaC (AL038_00265): cyclic pyranopterin monophosphate synthase MoaC [K03637; EC 4.6.1.17]
  moaB (AL038_00960): molybdenum cofactor biosynthesis protein [K03638; EC 2.7.7.75]
  thiS (AL038_07150): sulfur carrier protein ThiS [K03154]
